One subsystem of Gut microbiome atlas model msp_1048, a genome-scale metabolic model of unclassified Lachnoclostridium (metagenomic species pangenome msp_1048): 11 reactions.
The model file names no subsystems; reactions are grouped by the subsystem or pathway that their identifiers have in BiGG, VMH, KEGG or MetaCyc, so a group may be only a fragment of its pathway.

1. L-Arogenate hydro-lyase (decarboxylating), EC 4.2.1.51, 4.2.1.91
   H+ + Pretyrosine => H2O + CO2 + L-Phenylalanine  (cytosol)

2. Phosphoenolpyruvate:D-erythrose-4-phosphate, EC 2.5.1.54, 4.1.2.15
   H2O + Phosphoenolpyruvate + D-Erythrose4-phosphate => Phosphate + H+ + DAHP  (cytosol)

3. 2-Dehydro-3-deoxy-D-arabino-heptonate 7-phosphate phosphate-lyase, EC 4.2.3.4, 4.6.1.3
   DAHP => Phosphate + H+ + 5-Dehydroquinate  (cytosol)

4. 3-Dehydroquinate hydro-lyase, EC 4.2.1.10
   5-Dehydroquinate => H2O + 3-Dehydroshikimate  (cytosol)

5. Shikimate:NADP+ 5-oxidoreductase, EC 1.1.1.25, 1.1.1.282
   NADP + Shikimate <=> NADPH + H+ + 3-Dehydroshikimate  (cytosol)

6. ATP:shikimate 3-phosphotransferase, EC 2.7.1.71
   ATP + Shikimate => ADP + 3-phosphoshikimate  (cytosol)

7. Phosphoenolpyruvate:3-phosphoshikimate, EC 2.5.1.19
   Phosphoenolpyruvate + 3-phosphoshikimate <=> Phosphate + H+ + 5-O--1-Carboxyvinyl-3-phosphoshikimate  (cytosol)

8. 5-O-(1-Carboxyvinyl)-3-phosphoshikimate phosphate-lyase, EC 4.2.3.5
   5-O--1-Carboxyvinyl-3-phosphoshikimate => Phosphate + H+ + Chorismate  (cytosol)

9. Chorismate pyruvatemutase, EC 5.4.99.5
   Chorismate => Prephenate  (cytosol)

10. Prephenate hydro-lyase (decarboxylating), EC 4.2.1.51, 4.2.1.91
   H+ + Prephenate => H2O + CO2 + Phenylpyruvate  (cytosol)

11. Prephenate:NAD+ oxidoreductase(decarboxylating), EC 1.3.1.12, 1.3.1.43, 1.3.1.52
   NAD + Prephenate => NADH + CO2 + p-hydroxyphenylpyruvate  (cytosol)

Subsystem: Phenylalanine, tyrosine and tryptophan biosynthesis